EMBL GEMs Pyrinomonas methylaliphatogenes type strain K22: Fatty Acid Metabolism
Organism: Pyrinomonas methylaliphatogenes type strain K22
4 reactions.
The model file names no subsystems; reactions are grouped by the subsystem or pathway that their identifiers have in BiGG, VMH, KEGG or MetaCyc, so a group may be only a fragment of its pathway.

- H+ + NADPH + O2 + Stearoyl-CoA (n-C18:0CoA) -> 2 H2O + NADP+ + Octadecenoyl-CoA (n-C18:1CoA) in the cytosol. Stearoyl CoA desaturase  n C180CoA   n C181CoA (EC 1.14.19.1), no gene assigned.
- H2O + Phosphatidylethanolamine (dihexadecanoyl, n-C16:0) -> 2-Acyl-sn-glycero-3-phosphoethanolamine (n-C16:0) + H+ + Hexadecanoate (n-C16:0) in the cytosol. PLIPA1E160 (EC 3.1.1.32), no gene assigned.
- H2O + Phosphatidylethanolamine (dioctadecanoyl, n-C18:0) -> 2-Acyl-sn-glycero-3-phosphoethanolamine (n-C18:0) + H+ + Octadecanoate (n-C18:0) in the cytosol. PLIPA1E180 (EC 3.1.1.32), no gene assigned.
- ATP + 9 CoA + 8 FAD + 8 H2O + 8 NAD+ + Octadecanoate (n-C18:0) -> 9 Acetyl-CoA + AMP + 8 FADH2 + 8 H+ + 8 NADH + Diphosphate in the cytosol. Fatty acid oxidation (octadecanoate), no gene assigned.